Pentose phosphate pathway in Paracidovorax valerianellae

Class: Carbohydrate degradation. Proteins placed by automatic annotation (unreviewed entries).

Sub-pathway: D-ribose 5-phosphate from D-ribulose 5-phosphate (non-oxidative stage)
Step 1 of 1: ribose-5-phosphate isomerase (EC 5.3.1.6). Genes: rpiA (SAMN05192589_10190, A0A1G6I8I5)
  aldehydo-D-ribose 5-phosphate = D-ribulose 5-phosphate [RHEA:14657]

Sub-pathway: D-glyceraldehyde 3-phosphate and beta-D-fructose 6-phosphate from D-ribose 5-phosphate and D-xylulose 5-phosphate (non-oxidative stage)
Step 2 of 3: transaldolase (EC 2.2.1.2). Genes: tal (SAMN05192589_105159, A0A1G6TIH7)
  D-sedoheptulose 7-phosphate + D-glyceraldehyde 3-phosphate = D-erythrose 4-phosphate + beta-D-fructose 6-phosphate [RHEA:17053]

Sub-pathway: D-ribulose 5-phosphate from D-glucose 6-phosphate (oxidative stage)
Step 1 of 3: glucose-6-phosphate dehydrogenase (NADP(+)) (EC 1.1.1.49); glucose-6-phosphate dehydrogenase [NAD(P)(+)] (EC 1.1.1.363). Genes: zwf (SAMN05192589_105160, A0A1G6TKM2)
  D-glucose 6-phosphate + NADP(+) = 6-phospho-D-glucono-1,5-lactone + NADPH + H(+) [RHEA:15841]
